Organism: Arabidopsis thaliana
Source: MapMan bin assignment (PLAZA 5.0)

Dehydrogenase (4):
GDH3, AT1G51720, GDH2, GDH1

MapMan bin: Nutrient uptake > nitrogen assimilation > glutamate deamination
Identifier: 25.1.5
Parent bin: Nutrient uptake > nitrogen assimilation
Child terms with annotated genes: Nutrient uptake > nitrogen assimilation > glutamate deamination > glutamate dehydrogenase (4)
